MapMan bin: Photosynthesis > photophosphorylation > Cytb6/f to PS-I electron carriers > plastocyanin copper-protein (PetE)
Species: Trifolium pratense
Database: MapMan bin assignment (PLAZA 5.0)
Identifier: 1.1.3.1
Parent bin: Photosynthesis > photophosphorylation > Cytb6/f to PS-I electron carriers

Genes assigned to this bin (2):
- TPR.G38114
- TPR.G8442
